Purine metabolism - Rickettsia massiliae MTU5
KEGG pathway rms00230
Organism: Rickettsia massiliae MTU5 (Prokaryotes > Bacteria > Alphaproteobacteria > Rickettsia)
Projected from a reference pathway through KEGG orthologs, so not all of it need apply to this organism.
Class: Metabolism > Nucleotide metabolism

Deoxyribonucleotide biosynthesis, ADP/GDP/CDP/UDP => dATP/dGTP/dCTP/dUTP (module M00053, complete in this genome)
1) ADP => dADP. dADP + Thioredoxin disulfide + H2O <=> Thioredoxin + ADP (R02017, EC 1.17.4.1). Catalysed by ribonucleoside-diphosphate reductase alpha chain: nrdA (RMA_0653); ribonucleoside-diphosphate reductase beta chain: nrdB (RMA_0657).
2) dADP <=> dATP. ATP + dADP <=> ADP + dATP (R01137, EC 2.7.4.6). Catalysed by nucleoside-diphosphate kinase: ndk (RMA_0090).
3) New starting compound: GDP => dGDP. dGDP + Thioredoxin disulfide + H2O <=> GDP + Thioredoxin (R02019, EC 1.17.4.1). Catalysed by ribonucleoside-diphosphate reductase alpha chain: nrdA; ribonucleoside-diphosphate reductase beta chain: nrdB.
4) dGDP <=> dGTP. ATP + dGDP <=> ADP + dGTP (R01857, EC 2.7.4.6). Catalysed by nucleoside-diphosphate kinase: ndk.
5) New starting compound: CDP => dCDP. dCDP + Thioredoxin disulfide + H2O <=> Thioredoxin + CDP (R02024, EC 1.17.4.1). Catalysed by ribonucleoside-diphosphate reductase alpha chain: nrdA; ribonucleoside-diphosphate reductase beta chain: nrdB.
6) dCDP => dCTP. ATP + dCDP <=> ADP + dCTP (R02326, EC 2.7.4.6). Catalysed by nucleoside-diphosphate kinase: ndk.
7) New starting compound: UDP => dUDP. dUDP + Thioredoxin disulfide + H2O <=> Thioredoxin + UDP (R02018, EC 1.17.4.1). Catalysed by ribonucleoside-diphosphate reductase alpha chain: nrdA; ribonucleoside-diphosphate reductase beta chain: nrdB.
8) dUDP => dUTP. ATP + dUDP <=> ADP + dUTP (R02331, EC 2.7.4.6). Catalysed by nucleoside-diphosphate kinase: ndk.

Adenine ribonucleotide biosynthesis, IMP => ADP,ATP (module M00049, partly present)
1) IMP => N6-(1,2-Dicarboxyethyl)-AMP. Reaction R01135. No gene is listed for this step.
2) N6-(1,2-Dicarboxyethyl)-AMP => AMP. Reaction R01083. No gene is listed for this step.
3) AMP <=> ADP. ATP + AMP <=> 2 ADP (R00127, EC 2.7.4.3). Catalysed by adenylate kinase: adk (RMA_1019).
4) ADP <=> ATP. ATP + NDP <=> ADP + Nucleoside triphosphate (R00331, EC 2.7.4.6). Catalysed by nucleoside-diphosphate kinase: ndk.

Guanine ribonucleotide biosynthesis, IMP => GDP,GTP (module M00050, partly present)
1) IMP => Xanthosine 5'-phosphate. Reaction R01130. No gene is listed for this step.
2) Xanthosine 5'-phosphate => GMP. Reaction R01230 or R01231. No gene is listed for this step.
3) GMP <=> GDP. ATP + GMP <=> ADP + GDP (R00332, EC 2.7.4.8). Catalysed by guanylate kinase: gmk (RMA_1210).
4) GDP <=> GTP. ATP + GDP <=> ADP + GTP (R00330, EC 2.7.4.6). Catalysed by nucleoside-diphosphate kinase: ndk.

Further reactions
  1-(5-Phospho-D-ribosyl)-5-amino-4-imidazolecarboxylate <=> 1-(5'-Phosphoribosyl)-5-amino-4-(N-succinocarboxamide)-imidazole. ATP + 1-(5-Phospho-D-ribosyl)-5-amino-4-imidazolecarboxylate + L-Aspartate <=> ADP + Orthophosphate + 1-(5'-Phosphoribosyl)-5-amino-4-(N-succinocarboxamide)-imidazole (R04591, EC 6.3.2.6). Catalysed by phosphoribosylaminoimidazole-succinocarboxamide synthase: purC (RMA_0302).
  Adenosine => Inosine. Adenosine + H2O <=> Inosine + Ammonia (R01560, EC 3.5.4.4). Catalysed by purine-nucleoside/S-methyl-5'-thioadenosine phosphorylase / adenosine deaminase: RMA_0677.
  Inosine <=> Hypoxanthine. Inosine + Orthophosphate <=> Hypoxanthine + alpha-D-Ribose 1-phosphate (R01863, EC 2.4.2.1). Catalysed by purine-nucleoside/S-methyl-5'-thioadenosine phosphorylase / adenosine deaminase: RMA_0677.
  Guanosine <=> Guanine. Guanosine + Orthophosphate <=> Guanine + alpha-D-Ribose 1-phosphate (R02147, EC 2.4.2.1). Catalysed by purine-nucleoside/S-methyl-5'-thioadenosine phosphorylase / adenosine deaminase: RMA_0677.
  D-Ribose 5-phosphate => 5-Phospho-alpha-D-ribose 1-diphosphate. ATP + D-Ribose 5-phosphate <=> AMP + 5-Phospho-alpha-D-ribose 1-diphosphate (R01049, EC 2.7.6.1). Catalysed by ribose-phosphate pyrophosphokinase: prs (RMA_0133).
  dAMP <=> dADP. ATP + dAMP <=> ADP + dADP (R01547, EC 2.7.4.3). Catalysed by adenylate kinase: adk.
  Adenosine <=> Adenine. Adenosine + Orthophosphate <=> Adenine + alpha-D-Ribose 1-phosphate (R01561, EC 2.4.2.1). Catalysed by purine-nucleoside/S-methyl-5'-thioadenosine phosphorylase / adenosine deaminase: RMA_0677.
  dGMP <=> dGDP. ATP + dGMP <=> ADP + dGDP (R02090, EC 2.7.4.8). Catalysed by guanylate kinase: gmk.
  dZMP => dZDP. dZMP + ATP <=> dZDP + ADP (R12852, EC 2.7.4.8). Catalysed by guanylate kinase: gmk.
  dZDP => dZTP. dZDP + ATP <=> dZTP + ADP (R12853, EC 2.7.4.6). Catalysed by nucleoside-diphosphate kinase: ndk.
  dGTP => Deoxyguanosine. dGTP + H2O <=> Deoxyguanosine + Triphosphate (R01856, EC 3.1.5.1). Catalysed by dGTPase: dgt (RMA_0102).
  Guanosine 3'-diphosphate 5'-triphosphate <=> Guanosine 3',5'-bis(diphosphate). Guanosine 3'-diphosphate 5'-triphosphate + H2O <=> Guanosine 3',5'-bis(diphosphate) + Orthophosphate (R03409, EC 3.6.1.11, 3.6.1.40). Catalysed by exopolyphosphatase / guanosine-5'-triphosphate,3'-diphosphate pyrophosphatase: gppA (RMA_0403).
  Guanosine 3',5'-bis(diphosphate) <=> GDP. Guanosine 3',5'-bis(diphosphate) + H2O <=> GDP + Diphosphate (R00336, EC 3.1.7.2). Catalysed by guanosine-3',5'-bis(diphosphate) 3'-pyrophosphohydrolase: spoT6 (RMA_0753).
  IDP <=> ITP. ATP + IDP <=> ADP + ITP (R00722, EC 2.7.4.6). Catalysed by nucleoside-diphosphate kinase: ndk.
  dIDP <=> dITP. ATP + dIDP <=> ADP + dITP (R03530, EC 2.7.4.6). Catalysed by nucleoside-diphosphate kinase: ndk.

Modules complete in this genome
  Deoxyribonucleotide biosynthesis, ADP/GDP/CDP/UDP => dATP/dGTP/dCTP/dUTP (M00053)
  PRPP biosynthesis, ribose-5P => PRPP (M00005)
